Organism: Trochodendron aralioides
Source: MapMan bin assignment (PLAZA 5.0)

Genes assigned to this bin (2):
- TAR628G1436
- TAR625G0250

MapMan bin: Photosynthesis > photophosphorylation > cytochrome b6/f complex > assembly > assembly factor (HCF164)
Identifier: 1.1.2.9.5
Parent bin: Photosynthesis > photophosphorylation > cytochrome b6/f complex > assembly
